Notch signaling pathway - Serinus canaria (common canary)
KEGG pathway scan04330
Organism: Serinus canaria (common canary) (Eukaryotes > Animals > Birds > Passeriformes)
Projected from a reference pathway through KEGG orthologs, so not all of it need apply to this organism.
Class: Environmental Information Processing > Signal transduction

The Notch signaling pathway is an evolutionarily conserved, intercellular signaling mechanism essential for proper embryonic development in all metazoan organisms in the Animal kingdom. The Notch proteins (Notch1-Notch4 in vertebrates) are single-pass receptors that are activated by the Delta (or Delta-like) and Jagged/Serrate families of membrane-bound ligands. They are transported to the plasma membrane as cleaved, but otherwise intact polypeptides. Interaction with ligand leads to two additional proteolytic cleavages that liberate the Notch intracellular domain (NICD) from the plasma membrane. The NICD translocates to the nucleus, where it forms a complex with the DNA binding protein CSL, displacing a histone deacetylase (HDAc)-co-repressor (CoR) complex from CSL. Components of an activation complex, such as MAML1 and histone acetyltransferases (HATs), are recruited to the NICD-CSL complex, leading to the transcriptional activation of Notch target genes.

[Interactions and regulation (reference wiring, genes placed by orthology)]
MFNG/LFNG/RFNG activates and inhibits NOTCH1/NOTCH2.
NOTCH1/NOTCH2 activates DTX3L group (DTX3L, DTX2, DTX4, DTX3).
NOTCH1/NOTCH2 is linked to RBPJL/RBPJ via Notch intracellular domain.
RBPJL/RBPJ induces expression of HES1/103820811 [HES5], PTCRA, HEY1/HEY2/HEYL and NRARP.
RBPJL/RBPJ binds SNW1.
DLL1/DLL4 activates NOTCH1/NOTCH2.
JAG1/JAG2 activates and inhibits NOTCH1/NOTCH2.
ADAM17 activates NOTCH1/NOTCH2.
NUMB inhibits NOTCH1/NOTCH2.
ITCH inhibits NOTCH1/NOTCH2 by ubiquitination.
The complex of APH1A/103822889 [APH1] + PSEN1/PSEN2 + NCSTN activates NOTCH1/NOTCH2.
The complex of EP300 group (EP300, CREBBP, KAT2B, KAT2A) + MAML2/MAML1/MAML3 activates RBPJL/RBPJ.
DVL3/DVL1 inhibits NOTCH1/NOTCH2.
SPEN inhibits RBPJL/RBPJ.
The complex of HDAC2/HDAC1 + CTBP2/CTBP1/103825466 [CTBP] inhibits RBPJL/RBPJ.
HES1 inhibits RBPJL/RBPJ.
The complex of HDAC2/HDAC1 + TLE3 group (TLE3, TLE2, TLE1, TLE4, 103822023 [GRO]) inhibits RBPJL/RBPJ.
The complex of HDAC2/HDAC1 + CIRSR + NCOR2 inhibits RBPJL/RBPJ.
NRARP inhibits RBPJL/RBPJ.
ATXN1/ATXN1L inhibits RBPJL/RBPJ.

[Genes]
DVL3 (103815341): segment polarity protein dishevelled [K02353]
DVL1 (103820790): segment polarity protein dishevelled [K02353]
NOTCH1 (103819125): Notch 1 [K02599]
CTBP2 (103813766): C-terminal binding protein [K04496; EC 1.1.1.428]
CTBP1 (103823604): C-terminal binding protein [K04496; EC 1.1.1.428]
103825466: C-terminal binding protein [K04496; EC 1.1.1.428]
TLE3 (103816262): LOW QUALITY PROTEIN: transducin-like enhancer protein 3 [K04497]
TLE2 (103821937): transducin-like enhancer protein 2 isoform X1 [K04497]
103822023: LOW QUALITY PROTEIN: transducin-like enhancer protein 1 [K04497]
TLE1 (103823256): LOW QUALITY PROTEIN: transducin-like enhancer protein 1 [K04497]
TLE4 (103823258): transducin-like enhancer protein 4 [K04497]
EP300 (103813289): histone acetyltransferase p300 [K04498; EC 2.3.1.48]
CREBBP (103817763): CREB-binding protein isoform X2 [K04498; EC 2.3.1.48]
PSEN1 (103826631): presenilin-1 isoform X3 [K04505; EC 3.4.23.-]
PSEN2 (103821306): presenilin-2 isoform X1 [K04522; EC 3.4.23.-]
ITCH (103818584): E3 ubiquitin-protein ligase Itchy [K05632; EC 2.3.2.26]
MFNG (103813595): beta-1,3-N-acetylglucosaminyltransferase manic fringe isoform X4 [K05948; EC 2.4.1.222]
LFNG (103817861): LOW QUALITY PROTEIN: beta-1,3-N-acetylglucosaminyltransferase lunatic fringe [K05948; EC 2.4.1.222]
RFNG (103819909): beta-1,3-N-acetylglucosaminyltransferase radical fringe [K05948; EC 2.4.1.222]
DLL1 (103818491): delta [K06051]
DLL4 (103826666): delta [K06051]
JAG1 (103819306): protein jagged-1 [K06052]
RBPJL (103818619): recombining binding protein suppressor of hairless [K06053]
RBPJ (103824638): recombining binding protein suppressor of hairless [K06053]
HES1 (103815635): hairy and enhancer of split 1 [K06054]
103820811: transcription factor HES-5 [K06055]
PTCRA (103821377): pre T-cell antigen receptor alpha [K06056]
NUMB (103826633): numb [K06057]
DTX3L (103814640): deltex [K06058; EC 2.3.2.27]
DTX2 (103820259): deltex [K06058; EC 2.3.2.27]
DTX4 (103822285): deltex [K06058; EC 2.3.2.27]
DTX3 (103825414): deltex [K06058; EC 2.3.2.27]
ADAM17 (103820444): disintegrin and metalloproteinase domain-containing protein 17 [K06059; EC 3.4.24.86]
MAML2 (103812514): mastermind [K06061]
MAML1 (103817478): mastermind [K06061]
MAML3 (103822532): mastermind [K06061]
KAT2B (103813151): histone acetyltransferase KAT2B isoform X2 [K06062; EC 2.3.1.48]
KAT2A (103821728): histone acetyltransferase KAT2A [K06062; EC 2.3.1.48]
SNW1 (103826501): SNW domain-containing protein 1 [K06063]
NCOR2 (103818332): nuclear receptor corepressor 2 isoform X1 [K06065]
CIRSR (103814443): CBF1 interacting corepressor [K06066]
HDAC2 (103818510): histone deacetylase 2 [K06067; EC 3.5.1.98]
HDAC1 (103823476): histone deacetylase 1 [K06067; EC 3.5.1.98]
NCSTN (103824008): nicastrin [K06171]
103822889: gamma-secretase subunit APH-1 [K06172]
APH1A (103824021): gamma-secretase subunit APH-1 [K06172]
HEY1 (103816368): hairy and enhancer of split related with YRPW motif [K09091]
HEY2 (103818175): hairy and enhancer of split related with YRPW motif [K09091]
HEYL (103823497): hairy and enhancer of split related with YRPW motif [K09091]
NOTCH2 (103824446): Notch 2 [K20994]
JAG2 (103826380): jagged-2 [K21635]
ATXN1 (103812735): ataxin-1 [K23616]
ATXN1L (103816917): ataxin-1 [K23616]
SPEN (103820969): msx2-interacting protein isoform X1 [K25100]
NRARP (103819079): Notch-regulated ankyrin repeat-containing protein [K26480]
